One subsystem of AGORA2 Staphylococcus pseudintermedius ED99, a genome-scale metabolic model of Staphylococcus pseudintermedius ED99, version 2.01: 21 reactions and 14 genes.

reaction | equation | compartment | EC | gene rule | PMID
Carbamoyl-Phosphate Synthase (Glutamine-Hydrolysing) | 2 ATP + L-glutamine + Water + Bicarbonate -> 2 ADP + Carbamoyl phosphate + L-glutamate + 2 proton + hydrogenphosphate | cytosol | 6.3.5.5 | 984892.3.1486_1.peg or 984892.3.1487_4.peg | -
aspartate carbamoyltransferase | L-aspartate + Carbamoyl phosphate -> N-Carbamoyl-L-aspartate + proton + hydrogenphosphate | cytosol | 2.1.3.2 | 984892.3.1489_5.peg | -
Dihydroorotase | (S)-dihydroorotate + Water <-> N-Carbamoyl-L-aspartate + proton | cytosol | 3.5.2.3 | 984892.3.1488_6.peg | -
CTP Synthase (Glutamine) | ATP + L-glutamine + Water + UTP -> ADP + CTP + L-glutamate + 2 proton + hydrogenphosphate | cytosol | 6.3.4.2 | 984892.3.656_19.peg | -
Orotidine-5-phosphate pyrophosphate phosphoribosyltransferase | Orotate + 5-Phospho-alpha-D-ribose 1-diphosphate -> Orotidine 5-phosphate + Diphosphate | cytosol | 2.4.2.10 | 984892.3.1482_13.peg | -
Orotidine-5-Phosphate Decarboxylase | proton + Orotidine 5-phosphate -> Carbon dioxide + UMP | cytosol | 4.1.1.23 | 984892.3.1483_14.peg | -
Uridine Kinase (ATP:Uridine) | ATP + Uridine -> ADP + proton + UMP | cytosol | 2.7.1.213, 2.7.1.48 | SPSE_RS05550 or udk | -
cytidine kinase (dCTP:Cytidine) | Cytidine + dCTP -> CMP + dCDP + proton | cytosol | 2.7.1.48 | SPSE_RS05550 | -
cytidine kinase (dUTP:Cytidine) | Cytidine + dUTP -> CMP + dUDP + proton | cytosol | 2.7.1.48 | SPSE_RS05550 | -
cytidine kinase (dATP:Cytidine) | Cytidine + dATP -> CMP + dADP + proton | cytosol | 2.7.1.48 | SPSE_RS05550 | -
cytidine kinase (dGTP:Cytidine) | Cytidine + dGTP -> CMP + dGDP + proton | cytosol | 2.7.1.48 | SPSE_RS05550 | -
cytidine kinase (dTTP:Cytidine) | Cytidine + dTTP -> CMP + dTDP + proton | cytosol | 2.7.1.48 | SPSE_RS05550 | -
uridine kinase (GTP:Uridine) | GTP + Uridine -> GDP + proton + UMP | cytosol | 2.7.1.48 | SPSE_RS05550 or udk | -
uridine kinase (ITP:Uridine) | ITP(3-) + Uridine -> proton + IDP(3-) + UMP | cytosol | 2.7.1.48 | SPSE_RS05550 or udk | -
uridine kinase (UTP:Uridine) | Uridine + UTP -> proton + UDP + UMP | cytosol | 2.7.1.48 | SPSE_RS05550 | -
uridine kinase (dCTP:Uridine) | dCTP + Uridine -> dCDP + proton + UMP | cytosol | 2.7.1.48 | SPSE_RS05550 | -
uridine kinase (dUTP:Uridine) | dUTP + Uridine -> dUDP + proton + UMP | cytosol | 2.7.1.48 | SPSE_RS05550 | -
uridine kinase (dATP:Uridine) | dATP + Uridine -> dADP + proton + UMP | cytosol | 2.7.1.48 | SPSE_RS05550 | -
uridine kinase (dGTP:Uridine) | dGTP + Uridine -> dGDP + proton + UMP | cytosol | 2.7.1.48 | SPSE_RS05550 | -
uridine kinase (dTTP:Uridine) | dTTP + Uridine -> dTDP + proton + UMP | cytosol | 2.7.1.48 | SPSE_RS05550 | -
yUMP synthetase | alpha-D-Ribose 5-phosphate + uracil <-> Water + Pseudouridine 5-phosphate | cytosol | 4.2.1.70 | (SPSE_RS07090 and SPSE_RS02830) or unknown genes and SPSE_RS07565 and SPSE_RS04880 and SPSE_RS06155 and unknown gene) | -

Genes: 984892.3.1489_5.peg, 984892.3.1486_1.peg, 984892.3.1487_4.peg, 984892.3.656_19.peg, 984892.3.1488_6.peg, 984892.3.1483_14.peg, 984892.3.1482_13.peg, SPSE_RS05550, udk, SPSE_RS07090, SPSE_RS02830, SPSE_RS07565, SPSE_RS04880, SPSE_RS06155

Subsystem: Pyrimidine synthesis